EIF5A hypusination in Cryomyces minteri

Class: Protein modification. Proteins placed by automatic annotation (unreviewed entries).

Member: deoxyhypusine monooxygenase (EC 1.14.99.29). Genes: LIA1 (B0A49_11550, A0A4U0WJ45)
  [eIF5A protein]-deoxyhypusine + AH2 + O2 = [eIF5A protein]-hypusine + A + H2O [RHEA:14101]
